2-dehydro-3-deoxy-D-gluconate degradation in Cedecea lapagei

Class: Carbohydrate acid metabolism. Proteins placed by automatic annotation (unreviewed entries).

Sub-pathway: D-glyceraldehyde 3-phosphate and pyruvate from 2-dehydro-3-deoxy-D-gluconate
Step 2 of 2: 2-dehydro-3-deoxy-phosphogluconate aldolase (EC 4.1.2.14); 2-dehydro-3-deoxy-phosphogluconate/2-dehydro-3-deoxy-6-phosphogalactonate aldolase (EC 4.1.2.55); (4S)-4-hydroxy-2-oxoglutarate aldolase (EC 4.1.3.42). Genes: eda (NCTC11466_01777, A0A447V0W3)
  2-dehydro-3-deoxy-6-phospho-D-gluconate = D-glyceraldehyde 3-phosphate + pyruvate [RHEA:17089]
  (4S)-4-hydroxy-2-oxoglutarate = glyoxylate + pyruvate [RHEA:35639]
